Target: Proca1
Organism: Rattus norvegicus (translated from human by orthology)
Evidence: text mining, prediction, high-throughput screens or automatic expansion of pathway diagrams; not curated as such by hand
Identifier: Q4V7B4
Protein name: Protein PROCA1

Text-mined or predicted regulation:
Transcription factors without a cited paper, each regulates transcription of Proca1: A0A8I5ZMQ8, Egr1, Ets1, Foxa1, Hnf4a, Mitf, Tfap2c [PAZAR, DoRothEA confidence D]; E2f4 [JASPAR, PAZAR, DoRothEA confidence C]